Organism: Medicago truncatula
Source: MapMan bin assignment (PLAZA 5.0)

Lipocalin (1):
Medtr5g092080

Protein (1):
Medtr7g112140

Protein (2):
Medtr8g010600, Medtr8g010700

MapMan bin: Photosynthesis > photophosphorylation > photosystem II > photosynthetic acclimation > non-photochemical quenching (NPQ) > qH-type antenna quenching
Identifier: 1.1.1.5.3.2
Parent bin: Photosynthesis > photophosphorylation > photosystem II > photosynthetic acclimation > non-photochemical quenching (NPQ)
Child terms with annotated genes: Photosynthesis > photophosphorylation > photosystem II > photosynthetic acclimation > non-photochemical quenching (NPQ) > qH-type antenna quenching > NPQ-regulatory lipocalin (LCNP) (1); Photosynthesis > photophosphorylation > photosystem II > photosynthetic acclimation > non-photochemical quenching (NPQ) > qH-type antenna quenching > NPQ-regulatory protein (SOQ1) (1); Photosynthesis > photophosphorylation > photosystem II > photosynthetic acclimation > non-photochemical quenching (NPQ) > qH-type antenna quenching > NPQ-regulatory protein (ROQH1) (2)
